A KEGG organism pathway
Organism: Candidatus Nitrospira neomarina (Prokaryotes > Bacteria > Nitrospirota > Nitrospira)
Genes are placed on KEGG's reference pathway by orthology. The organism may not use every step.
Only part of this genome's gene assignments is listed here.

Reactions
  UDP-alpha-D-galactose <=> UDP-glucose. UDP-glucose <=> UDP-alpha-D-galactose (R00291, EC 5.1.3.2). Catalysed by UDP-glucose 4-epimerase: galE (PQG83_11650), PQG83_17625.
  D-Tagatose 6-phosphate <=> D-Tagatose 1,6-bisphosphate. D-Tagatose 6-phosphate + ATP <=> D-Tagatose 1,6-bisphosphate + ADP (R03236, EC 2.7.1.11). Catalysed by ATP-dependent phosphofructokinase / diphosphate-dependent phosphofructokinase: pfp (PQG83_00055).
  alpha-D-Glucose <=> alpha-D-Glucose 6-phosphate. ATP + alpha-D-Glucose <=> ADP + alpha-D-Glucose 6-phosphate (R01786, EC 2.7.1.2). Catalysed by glucokinase: glk (PQG83_17190).
  Sucrose => D-Glucose + D-Fructose. Sucrose + H2O <=> D-Fructose + D-Glucose (R00801, EC 3.2.1.20). Catalysed by alpha-glucosidase: PQG83_02390.
  D-Glucose 1-phosphate <=> alpha-D-Glucose 6-phosphate (R00959, EC 5.4.2.2). Catalysed by phosphoglucomutase: pgm (PQG83_08035); phosphomannomutase / phosphoglucomutase: PQG83_03835.

The pathway described above: Galactose metabolism - Candidatus Nitrospira neomarina
KEGG pathway nneo00052
Class: Metabolism > Carbohydrate metabolism
